# amino acid metabolism

Organism: Chlamydomonas reinhardtii
Source: MapMan bin assignment (MapMan 3, JGI v5.5)

Genes assigned to this bin (1):
- CHLRE_01g061077v5 (uncharacterized protein)

Further genes annotated to more specific terms (135):
- CHLRE_01g004300v5 (uncharacterized protein)
- CHLRE_01g005150v5 (uncharacterized protein)
- CHLRE_01g021251v5 (uncharacterized protein)
- CHLRE_01g029250v5 (uncharacterized protein)
- CHLRE_01g036850v5 (uncharacterized protein)
- CHLRE_01g038250v5 (uncharacterized protein)
- CHLRE_01g050100v5 (uncharacterized protein)
- CHLRE_01g051800v5 (uncharacterized protein)
- CHLRE_01g055453v5 (uncharacterized protein)
- CHLRE_02g073200v5 (uncharacterized protein)
- CHLRE_02g077350v5 (uncharacterized protein)
- CHLRE_02g082200v5 (uncharacterized protein)
- CHLRE_02g082250v5 (uncharacterized protein)
- CHLRE_02g091200v5 (uncharacterized protein)
- CHLRE_02g091850v5 (uncharacterized protein)
- CHLRE_02g092284v5 (uncharacterized protein)
- CHLRE_02g097900v5 (uncharacterized protein)
- CHLRE_02g103850v5 (uncharacterized protein)
- CHLRE_02g107300v5 (uncharacterized protein)
- CHLRE_02g109550v5 (uncharacterized protein)
- CHLRE_02g115350v5 (uncharacterized protein)
- CHLRE_02g146250v5 (uncharacterized protein)
- CHLRE_02g147302v5 (uncharacterized protein)
- CHLRE_03g144627v5 (uncharacterized protein)
- CHLRE_03g145747v5 (uncharacterized protein)
- CHLRE_03g146187v5 (uncharacterized protein)
- CHLRE_03g146527v5 (uncharacterized protein)
- CHLRE_03g154550v5 (uncharacterized protein)
- CHLRE_03g155200v5 (uncharacterized protein)
- CHLRE_03g161400v5 (uncharacterized protein)
- CHLRE_03g162550v5 (5'-methylthioadenosine nucleosidase)
- CHLRE_03g163950v5 (uncharacterized protein)
- CHLRE_03g172850v5 (uncharacterized protein)
- CHLRE_03g180750v5 (uncharacterized protein)
- CHLRE_03g181200v5 (3-methylcrotonyl-CoA carboxylase)
- CHLRE_03g181300v5 (uncharacterized protein)
- CHLRE_03g181400v5 (uncharacterized protein)
- CHLRE_03g182800v5 (uncharacterized protein)
- CHLRE_03g193750v5 (uncharacterized protein)
- CHLRE_03g204250v5 (uncharacterized protein)
- CHLRE_03g206600v5 (uncharacterized protein)
- CHLRE_04g215600v5 (uncharacterized protein)
- CHLRE_04g217955v5 (uncharacterized protein)
- CHLRE_04g217959v5 (uncharacterized protein)
- CHLRE_04g228350v5 (uncharacterized protein)
- CHLRE_05g237400v5 (uncharacterized protein)
- CHLRE_06g250902v5 (uncharacterized protein)
- CHLRE_06g257950v5 (uncharacterized protein)
- CHLRE_06g258733v5 (uncharacterized protein)
- CHLRE_06g261800v5 (uncharacterized protein)
- CHLRE_06g278098v5 (uncharacterized protein)
- CHLRE_06g278101v5 (uncharacterized protein)
- CHLRE_06g278163v5 (uncharacterized protein)
- CHLRE_06g278215v5 (uncharacterized protein)
- CHLRE_06g278350v5 (uncharacterized protein)
- CHLRE_06g284700v5 (uncharacterized protein)
- CHLRE_06g294650v5 (uncharacterized protein)
- CHLRE_06g295450v5 (uncharacterized protein)
- CHLRE_06g296400v5 (isovaleryl-CoA dehydrogenase)
- CHLRE_06g306601v5 (uncharacterized protein)
- CHLRE_07g321050v5 (uncharacterized protein)
- CHLRE_07g322000v5 (uncharacterized protein)
- CHLRE_07g331550v5 (uncharacterized protein)
- CHLRE_07g340900v5 (uncharacterized protein)
- CHLRE_07g344400v5 (uncharacterized protein)
- CHLRE_07g344550v5 (uncharacterized protein)
- CHLRE_07g344600v5 (uncharacterized protein)
- CHLRE_08g359350v5 (uncharacterized protein)
- CHLRE_08g360050v5 (uncharacterized protein)
- CHLRE_08g364450v5 (uncharacterized protein)
- CHLRE_08g367600v5 (uncharacterized protein)
- CHLRE_08g380201v5 (uncharacterized protein)
- CHLRE_08g385400v5 (uncharacterized protein)
- CHLRE_08g385750v5 (uncharacterized protein)
- CHLRE_09g386758v5 (uncharacterized protein)
- CHLRE_09g387726v5 (uncharacterized protein)
- CHLRE_09g389689v5 (uncharacterized protein)
- CHLRE_09g392729v5 (uncharacterized protein)
- CHLRE_09g410650v5 (uncharacterized protein)
- CHLRE_09g413750v5 (uncharacterized protein)
- CHLRE_09g416050v5 (uncharacterized protein)
- CHLRE_10g423550v5 (uncharacterized protein)
- CHLRE_10g425300v5 (uncharacterized protein)
- CHLRE_10g426152v5 (uncharacterized protein)
- CHLRE_10g429150v5 (uncharacterized protein)
- CHLRE_10g434750v5 (uncharacterized protein)
- CHLRE_10g436350v5 (uncharacterized protein)
- CHLRE_10g451900v5 (uncharacterized protein)
- CHLRE_10g451950v5 (uncharacterized protein)
- CHLRE_10g455650v5 (uncharacterized protein)
- CHLRE_10g458500v5 (uncharacterized protein)
- CHLRE_10g463150v5 (uncharacterized protein)
- CHLRE_11g481500v5 (uncharacterized protein)
- CHLRE_12g485550v5 (hydroxymethylglutaryl-CoA lyase)
- CHLRE_12g489700v5 (uncharacterized protein)
- CHLRE_12g493500v5 (uncharacterized protein)
- CHLRE_12g495300v5 (uncharacterized protein)
- CHLRE_12g519000v5 (uncharacterized protein)
- CHLRE_12g520350v5 (uncharacterized protein)
- CHLRE_12g528450v5 (uncharacterized protein)
- CHLRE_12g528700v5 (uncharacterized protein)
- CHLRE_12g539900v5 (uncharacterized protein)
- CHLRE_12g549450v5 (uncharacterized protein)
- CHLRE_12g552850v5 (uncharacterized protein)
- CHLRE_12g560550v5 (uncharacterized protein)
- CHLRE_13g569400v5 (uncharacterized protein)
- CHLRE_13g569500v5 (uncharacterized protein)
- CHLRE_13g576650v5 (uncharacterized protein)
- CHLRE_13g602350v5 (uncharacterized protein)
- CHLRE_14g620300v5 (uncharacterized protein)
- CHLRE_14g627800v5 (uncharacterized protein)
- CHLRE_14g627850v5 (uncharacterized protein)
- CHLRE_14g630859v5 (uncharacterized protein)
- CHLRE_16g648350v5 (uncharacterized protein)
- CHLRE_16g650650v5 (uncharacterized protein)
- CHLRE_16g650700v5 (uncharacterized protein)
- CHLRE_16g656300v5 (uncharacterized protein)
- CHLRE_16g664250v5 (uncharacterized protein)
- CHLRE_16g669550v5 (uncharacterized protein)
- CHLRE_16g672385v5 (uncharacterized protein)
- CHLRE_16g675650v5 (uncharacterized protein)
- CHLRE_16g683371v5 (uncharacterized protein)
- CHLRE_16g685550v5 (uncharacterized protein)
- CHLRE_16g694850v5 (uncharacterized protein)
- CHLRE_16g695100v5 (uncharacterized protein)
- CHLRE_17g705700v5 (uncharacterized protein)
- CHLRE_17g705850v5 (uncharacterized protein)
- CHLRE_17g713700v5 (uncharacterized protein)
- CHLRE_17g713850v5 (uncharacterized protein)
- CHLRE_17g723650v5 (uncharacterized protein)
- CHLRE_17g726750v5 (uncharacterized protein)
- CHLRE_17g732802v5 (uncharacterized protein)
- CHLRE_17g734200v5 (uncharacterized protein)
- CHLRE_18g749397v5 (uncharacterized protein)
- CHLRE_18g749447v5 (uncharacterized protein)

Identifier: 13
Child terms with annotated genes: amino acid metabolism > synthesis (91); amino acid metabolism > degradation (43); amino acid metabolism > misc;amino acid metabolism (1)
